One subsystem of 293424.8 (emmamglass/bacterialvaginosis_interactions), a genome-scale metabolic model of uncultured Gardnerella sp.: 9 reactions and 9 genes.
The model file names no subsystems; reactions are grouped by the subsystem or pathway that their identifiers have in BiGG, VMH, KEGG or MetaCyc, so a group may be only a fragment of its pathway.
Identifiers like gvg:HMPREF0421_20869 are KEGG genes, often of other species, which seem to stand in for this genome's matching genes.

- Nicotinamide ribonucleotide + H2O ⇌ NH3 + Nicotinate ribonucleotide in the cytosol. Nicotinamide-D-ribonucleotide amidohydrolase (EC 3.5.1.42), encoded by gvg:HMPREF0421_20869.
- PPi + Nicotinate ribonucleotide ⇌ PRPP + Niacin in the cytosol. Nicotinate Phosphoribosyltransferase (EC 2.4.2.11), encoded by aaxa:NCTC10138_01451 or gva:HMPREF0424_0330.
- Nicotinamide + H2O ⇌ Niacin + NH3 in the cytosol. Nicotinamidase (EC 3.5.1.19, 3.5.1.4), encoded by tep:TepRe1_1603.
- ATP + Nicotinate ribonucleotide → PPi + Deamido-NAD in the cytosol. Atp:Nicotinamide-Nucleotide Adenylyltransferase, Nucleus (EC 2.7.7.1, 2.7.7.18), encoded by gva:HMPREF0424_1016 or mul:MUL_3692.
- L-Glutamine + Deamido-NAD + H2O + ATP → L-Glutamate + NAD + PPi + AMP + 2 H+ in the cytosol. Nad(+) Synthase (Glutamine-Hydrolysing) (EC 6.3.5.1), encoded by gva:HMPREF0424_0887.
- H2O + Nicotinate ribonucleotide → Nicotinate D-ribonucleoside + Phosphate in the cytosol. Nicotinate D-ribonucleotide phosphohydrolase (EC 3.1.3.5), encoded by bih:BIP78_1623.
- ATP + Nicotinamide ribonucleotide ⇌ NAD + PPi in the cytosol. Atp:Nicotinamide-Nucleotide Adenylyltransferase, Nucleus (EC 2.7.7.1, 2.7.7.18), encoded by gva:HMPREF0424_1016 or mul:MUL_3692.
- H2O + Nicotinamide ribonucleotide ⇌ N-Ribosylnicotinamide + Phosphate in the cytosol. Nicotinamide ribonucleotide phosphohydrolase (EC 3.1.3.5), encoded by bih:BIP78_1623.
- NAD + NADPH ⇌ NADH + NADP in the cytosol. Nad(P)(+) Transhydrogenase (B-Specific) (EC 1.6.1.1, 1.6.1.2, 1.6.1.3), encoded by lxx:Lxx22580.

Genes: gvg:HMPREF0421_20869, gva:HMPREF0424_0887, tep:TepRe1_1603, aaxa:NCTC10138_01451, gva:HMPREF0424_0330, gva:HMPREF0424_1016, mul:MUL_3692, bih:BIP78_1623, lxx:Lxx22580

Subsystem: Nicotinate and nicotinamide metabolism